A KEGG organism pathway
Organism: Cytobacillus pseudoceanisediminis (Prokaryotes > Bacteria > Bacilli > Cytobacillus)
Derived from the reference map by orthology, which does not show that the pathway is active here.
Only part of this genome's gene assignments is listed here.

Reaction sequence 1 (genes listed for only part of it)
1. Chorismate <=> Isochorismate (R01717, EC 5.4.4.2). Catalysed by menaquinone-specific isochorismate synthase: M5V91_26460.
2. Isochorismate => 2-Succinyl-5-enolpyruvyl-6-hydroxy-3-cyclohexene-1-carboxylate. Reaction R08165.
3. 2-Succinyl-5-enolpyruvyl-6-hydroxy-3-cyclohexene-1-carboxylate => (1R,6R)-6-Hydroxy-2-succinylcyclohexa-2,4-diene-1-carboxylate. 2-Succinyl-5-enolpyruvyl-6-hydroxy-3-cyclohexene-1-carboxylate <=> (1R,6R)-6-Hydroxy-2-succinylcyclohexa-2,4-diene-1-carboxylate + Pyruvate (R08166, EC 4.2.99.20). Catalysed by 2-succinyl-6-hydroxy-2,4-cyclohexadiene-1-carboxylate synthase: menH (M5V91_26470).
4. (1R,6R)-6-Hydroxy-2-succinylcyclohexa-2,4-diene-1-carboxylate => 2-Succinylbenzoate. 2-Succinylbenzoate + H2O <=> (1R,6R)-6-Hydroxy-2-succinylcyclohexa-2,4-diene-1-carboxylate (R04031, EC 4.2.1.113). Catalysed by o-succinylbenzoate synthase: menC (M5V91_06320), menC (M5V91_13595), menC (M5V91_26485).
5. 2-Succinylbenzoate => 2-Succinylbenzoyl-CoA. ATP + 2-Succinylbenzoate + CoA <=> AMP + Diphosphate + 2-Succinylbenzoyl-CoA (R04030, EC 6.2.1.26). Catalysed by o-succinylbenzoate---CoA ligase: M5V91_26480.
6. 2-Succinylbenzoyl-CoA <=> 1,4-Dihydroxy-2-naphthoyl-CoA. 2-Succinylbenzoyl-CoA <=> 1,4-Dihydroxy-2-naphthoyl-CoA + H2O (R07263, EC 4.1.3.36). Catalysed by naphthoate synthase: menB (M5V91_26475).
7. 1,4-Dihydroxy-2-naphthoyl-CoA => 1,4-Dihydroxy-2-naphthoate. 1,4-Dihydroxy-2-naphthoyl-CoA + H2O <=> 1,4-Dihydroxy-2-naphthoate + CoA (R07262, EC 3.1.2.28). Catalysed by 1,4-dihydroxy-2-naphthoyl-CoA hydrolase: M5V91_25790.
8. 1,4-Dihydroxy-2-naphthoate + all-trans-Polyprenyl diphosphate => Demethylmenaquinol. Reaction R10757.
9. Demethylmenaquinol => Menaquinol. Demethylmenaquinol + S-Adenosyl-L-methionine <=> Menaquinol + S-Adenosyl-L-homocysteine (R09736, EC 2.1.1.163). Catalysed by demethylmenaquinone methyltransferase / 2-methoxy-6-polyprenyl-1,4-benzoquinol methylase: menG (M5V91_01475).

Further reactions
2-Methoxy-6-all-trans-polyprenyl-1,4-benzoquinol => 5-Methoxy-2-methyl-3-(all-trans-polyprenyl)benzene-1,4-diol. S-Adenosyl-L-methionine + 2-Methoxy-6-all-trans-polyprenyl-1,4-benzoquinol <=> S-Adenosyl-L-homocysteine + 5-Methoxy-2-methyl-3-(all-trans-polyprenyl)benzene-1,4-diol (R09737, EC 2.1.1.201). Catalysed by demethylmenaquinone methyltransferase / 2-methoxy-6-polyprenyl-1,4-benzoquinol methylase: menG.
Phylloquinone => Phylloquinol. Phylloquinone + NADH + H+ <=> Phylloquinol + NAD+ (R03816, EC 1.6.5.2). Catalysed by NAD(P)H dehydrogenase (quinone): wrbA (M5V91_03420).
Menaquinone => Menaquinol. Menaquinone + H+ + NADH <=> Menaquinol + NAD+ (R02964, EC 1.6.5.2). Catalysed by NAD(P)H dehydrogenase (quinone): wrbA.
3-(4-Hydroxyphenyl)pyruvate => Homogentisate. 3-(4-Hydroxyphenyl)pyruvate + Oxygen <=> Homogentisate + CO2 (R02521, EC 1.13.11.27). Catalysed by 4-hydroxyphenylpyruvate dioxygenase: hppD (M5V91_09300).
2-Polyprenyl-6-methoxy-1,4-benzoquinone + S-Adenosyl-L-methionine <=> 2-Polyprenyl-3-methyl-6-methoxy-1,4-benzoquinone + S-Adenosyl-L-homocysteine (R08774). Catalysed by demethylmenaquinone methyltransferase / 2-methoxy-6-polyprenyl-1,4-benzoquinol methylase: menG.

The pathway described above: Ubiquinone and other terpenoid-quinone biosynthesis - Cytobacillus pseudoceanisediminis
KEGG pathway cpss00130
Class: Metabolism > Metabolism of cofactors and vitamins

Ubiquinone (UQ), also called coenzyme Q, and plastoquinone (PQ) are electron carriers in oxidative phosphorylation and photosynthesis, respectively. The quinoid nucleus of ubiquinone is derived from the shikimate pathway; 4-hydroxybenzoate is directly formed from chorismate in bacteria, while it can be formed from either chorismate or tyrosine in yeast. The following biosynthesis of terpenoid moiety involves reactions of prenylation, decarboxylation, and three hydroxylations alternating with three methylations. The order of these reactions are somewhat different between bacteria and yeast. Phylloquinone (vitamin K1), menaquinone (vitamin K2), and tocopherol (vitamin E) are fat-soluble vitamins. Phylloquinone is a compound present in all photosynthetic plants serving as a cofactor for photosystem I-mediated electron transport. Menaquinone is an obligatory component of the electron-transfer pathway in bacteria.
